Organism: Arenimonas fontis. Proteins placed by automatic annotation (unreviewed entries).

Sub-pathway: L-methionine from S-methyl-5-thio-alpha-D-ribose 1-phosphate
Step 1 of 6: S-methyl-5-thioribose-1-phosphate isomerase (EC 5.3.1.23). Genes: mtnA (F0415_01140, A0A5B2ZDN7)
  5-(methylsulfanyl)-alpha-D-ribose 1-phosphate = 5-(methylsulfanyl)-D-ribulose 1-phosphate [RHEA:19989]
  5-deoxy-alpha-D-ribose 1-phosphate = 5-deoxy-D-ribulose 1-phosphate [RHEA:61296]
Step 2 of 6: methylthioribulose 1-phosphate dehydratase (EC 4.2.1.109). Genes: mtnB (F0415_09305, A0A5B2ZBL4)
  5-(methylsulfanyl)-D-ribulose 1-phosphate = 5-methylsulfanyl-2,3-dioxopentyl phosphate + H2O [RHEA:15549]
Step 3 of 6: acireductone synthase (EC 3.1.3.77). Genes: mtnC (F0415_09315, A0A5B2ZAF5)
  5-methylsulfanyl-2,3-dioxopentyl phosphate + H2O = 1,2-dihydroxy-5-(methylsulfanyl)pent-1-en-3-one + phosphate [RHEA:21700]
Step 5 of 6: acireductone dioxygenase (Ni(2+)-requiring) (EC 1.13.11.53); acireductone dioxygenase (Fe(2+)-requiring) (EC 1.13.11.54). Genes: mtnD (F0415_09310, A0A5B2ZBJ3)
  1,2-dihydroxy-5-(methylsulfanyl)pent-1-en-3-one + O2 = 3-(methylsulfanyl)propanoate + CO + formate + 2 H(+) [RHEA:14161]
  1,2-dihydroxy-5-(methylsulfanyl)pent-1-en-3-one + O2 = 4-methylsulfanyl-2-oxobutanoate + formate + 2 H(+) [RHEA:24504]

Pathway: L-methionine biosynthesis via salvage pathway (amino-acid biosynthesis) in Arenimonas fontis.
